AGORA2 Staphylococcus succinus subsp succinus DSM 14617: Citric acid cycle
Organism: Staphylococcus succinus subsp succinus DSM 14617
20 reactions and 16 genes.

- Citrate <-> cis-Aconitate + H2O in the cytosol. aconitase (half-reaction A, Citrate hydro-lyase) (EC 4.2.1.3), encoded by unknown gene and AA913_RS03705. MetaNetX MNXR443.
- cis-Aconitate + H2O <-> Isocitrate in the cytosol. aconitase (half-reaction B, Isocitrate hydro-lyase) (EC 4.2.1.3), encoded by unknown gene and AA913_RS03705. MetaNetX MNXR30609.
- Citrate + CoA + H+ <-> Acetyl-CoA + H2O + Oxaloacetate in the cytosol. Oxaloacetate synthase, reversible (EC 2.3.3.1, 2.3.3.3, 4.1.3.7), encoded by AA913_RS05610. MetaNetX MNXR1298.
- L-malate + NAD+ <-> H+ + NADH + Oxaloacetate in the cytosol. Malate Dehydrogenase (EC 1.1.1.299, 1.1.1.37), encoded by AA913_RS07940. Rhea 21435; KEGG R00342; MetaNetX MNXR101439.
- ATP + Oxaloacetate <-> ADP + CO2 + Phosphoenolpyruvate in the cytosol. phosphoenolpyruvate carboxykinase (EC 4.1.1.49), encoded by AA913_RS06080. MetaNetX MNXR4383.
- FADH2 + Ubiquinone-8 <-> FAD + Ubiquinol-8 in the cytosol. succinate dehyrdogenase (EC 1.3.99.1), encoded by (AA913_RS02715 and AA913_RS02710) or AA913_RS02705. MetaNetX MNXR84240.
- 3-Carboxy-1-hydroxypropyl-ThPP + lipoamide <-> S-Succinyldihydrolipoamide + Thiamine diphosphate in the cytosol. 3-Carboxy-1-hydroxypropyl-ThPP:lipoamide (EC 1.2.4.2), encoded by AA913_RS09470. MetaNetX MNXR79613.
- 2-Oxoglutarate + H+ + Thiamine diphosphate -> 3-Carboxy-1-hydroxypropyl-ThPP + CO2 in the cytosol. 2-oxoglutarate dehydrogenase (EC 1.2.4.2), encoded by AA913_RS09470. MetaNetX MNXR70375.
- Fumarate + Menaquinol 8 -> Menaquinone 8 + Succinate in the cytosol. fumarate reductase (EC 1.3.99.1), encoded by AA913_RS02710 or unknown genes and AA913_RS02705) or (AA913_RS02710 and AA913_RS02715). MetaNetX MNXR26704.
- L-malate + Menaquinone 8 -> Menaquinol 8 + Oxaloacetate in the cytosol. Malate dehydrogenase (menaquinone 8 as acceptor) (EC 1.1.5.4), encoded by AA913_RS12650 or AA913_RS00860. MetaNetX MNXR26688.
- FAD + Succinate <-> FADH2 + Fumarate in the cytosol. succinate dehydrogenase (EC 1.3.5.2), encoded by AA913_RS02715 and AA913_RS02710 and AA913_RS02705. MetaNetX MNXR82874.
- 2-Demethylmenaquinol 8 + Fumarate -> 2-Demethylmenaquinone 8 + Succinate in the cytosol. fumarate reductase (EC 1.3.99.1), encoded by AA913_RS02710 or unknown genes and AA913_RS02705) or (AA913_RS02715 and AA913_RS02710). MetaNetX MNXR69006.
- Ubiquinone-8 + Succinate -> Fumarate + Ubiquinol-8 in the cytosol. succinate dehydrogenase (irreversible) (EC 1.3.5.2), encoded by AA913_RS02710 or (unknown gene and AA913_RS02705 and unknown genes or (AA913_RS02710 and AA913_RS02715). MetaNetX MNXR69008.
- Fumarate + Ubiquinol-8 -> Ubiquinone-8 + Succinate in the cytosol. fumarate reductase (EC 1.3.99.1), no gene assigned.
- ATP + CoA + Succinate <-> ADP + phosphate + Succinyl-CoA in the cytosol. succinyl-CoA synthetase (ADP-forming) (EC 6.2.1.5), encoded by AA913_RS03190 and AA913_RS03185. MetaNetX MNXR4958.
- CO2 + Reduced ferredoxin + Succinyl-CoA <-> 2-Oxoglutarate + CoA + Oxidized ferredoxin + H+ in the cytosol. 2-oxoglutarate synthase (rev) (EC 1.2.7.3), encoded by AA913_RS03405 or AA913_RS03410. MetaNetX MNXR84838.
- dihydrolipoamide + Succinyl-CoA -> S-Succinyldihydrolipoamide + CoA in the cytosol. succinyl-CoA:enzyme N6-(dihydrolipoyl)lysine S-succinyltransferase, irreversible, encoded by AA913_RS09475.
- Fumarate + H2O <-> L-malate in the cytosol. Fumarase (EC 4.2.1.2), encoded by AA913_RS12110. Rhea 12463; KEGG R01082; MetaNetX MNXR99705.
- FAD + L-malate -> FADH2 + Oxaloacetate in the cytosol. (S)-Malate:FAD oxidoreductase, irreversible, encoded by AA913_RS12650 or AA913_RS00860.
- L-malate + Ubiquinone-8 -> Oxaloacetate + Ubiquinol-8 in the cytosol. Malate dehydrogenase (ubiquinone 8 as acceptor) (EC 1.1.5.4), encoded by AA913_RS12650 or AA913_RS00860. MetaNetX MNXR69427.